Organism: Salix purpurea
Source: PlantRegMap
Method: promoter scan with the factor's binding motif, no further support

Genes with the motif in their promoter (441):
SapurV1A.0001s0370, SapurV1A.0001s1430, SapurV1A.0001s2230, SapurV1A.0001s2670, SapurV1A.0002s0240, SapurV1A.0004s0420, SapurV1A.0007s0010, SapurV1A.0007s0400, SapurV1A.0008s0750, SapurV1A.0009s0460, SapurV1A.0009s1270, SapurV1A.0010s0170, SapurV1A.0010s0180, SapurV1A.0010s0190, SapurV1A.0010s1150, SapurV1A.0011s0070, SapurV1A.0012s0890, SapurV1A.0014s0340, SapurV1A.0014s0830, SapurV1A.0014s0840, SapurV1A.0016s0490, SapurV1A.0016s0930, SapurV1A.0017s0150, SapurV1A.0018s0540, SapurV1A.0018s0830,
SapurV1A.0019s0900, SapurV1A.0019s1070, SapurV1A.0022s0160, SapurV1A.0025s0230, SapurV1A.0025s0420, SapurV1A.0025s0540, SapurV1A.0026s0140, SapurV1A.0026s0320, SapurV1A.0027s0320, SapurV1A.0027s0610, SapurV1A.0028s0640, SapurV1A.0029s0170, SapurV1A.0029s0730, SapurV1A.0029s0740, SapurV1A.0029s0780, SapurV1A.0029s0790, SapurV1A.0030s0280, SapurV1A.0032s0130, SapurV1A.0035s0040, SapurV1A.0035s0350, SapurV1A.0035s0360, SapurV1A.0035s0630, SapurV1A.0035s0750, SapurV1A.0036s0330, SapurV1A.0036s0660,
SapurV1A.0036s0850, SapurV1A.0037s0340, SapurV1A.0037s0500, SapurV1A.0038s0780, SapurV1A.0041s0380, SapurV1A.0042s0440, SapurV1A.0045s0190, SapurV1A.0048s0320, SapurV1A.0052s0220, SapurV1A.0053s0140, SapurV1A.0053s0520, SapurV1A.0056s0200, SapurV1A.0057s0280, SapurV1A.0058s0520, SapurV1A.0063s0520, SapurV1A.0064s0400, SapurV1A.0065s0210, SapurV1A.0067s0010, SapurV1A.0070s0920, SapurV1A.0071s0100, SapurV1A.0071s0110, SapurV1A.0072s0580, SapurV1A.0072s0680, SapurV1A.0074s0170, SapurV1A.0076s0120,
SapurV1A.0076s0180, SapurV1A.0080s0080, SapurV1A.0081s0090, SapurV1A.0082s0030, SapurV1A.0083s0020, SapurV1A.0083s0200, SapurV1A.0085s0010, SapurV1A.0086s0470, SapurV1A.0086s0550, SapurV1A.0088s0300, SapurV1A.0088s0770, SapurV1A.0092s0140, SapurV1A.0094s0620, SapurV1A.0095s0320, SapurV1A.0095s0350, SapurV1A.0095s0480, SapurV1A.0096s0100, SapurV1A.0096s0110, SapurV1A.0096s0290, SapurV1A.0098s0020, SapurV1A.0100s0280, SapurV1A.0107s0050, SapurV1A.0107s0260, SapurV1A.0108s0040, SapurV1A.0109s0010,
SapurV1A.0113s0340, SapurV1A.0114s0310, SapurV1A.0118s0280, SapurV1A.0122s0570, SapurV1A.0124s0060, SapurV1A.0124s0570, SapurV1A.0128s0420, SapurV1A.0129s0430, SapurV1A.0130s0210, SapurV1A.0130s0290, SapurV1A.0132s0210, SapurV1A.0133s0110, SapurV1A.0133s0270, SapurV1A.0135s0190, SapurV1A.0135s0550, SapurV1A.0137s0280, SapurV1A.0139s0370, SapurV1A.0142s0110, SapurV1A.0143s0070, SapurV1A.0146s0220, SapurV1A.0147s0020, SapurV1A.0147s0230, SapurV1A.0147s0380, SapurV1A.0148s0040, SapurV1A.0151s0080,
SapurV1A.0162s0140, SapurV1A.0163s0010, SapurV1A.0163s0290, SapurV1A.0164s0250, SapurV1A.0169s0260, SapurV1A.0173s0250, SapurV1A.0176s0290, SapurV1A.0180s0430, SapurV1A.0185s0160, SapurV1A.0188s0050, SapurV1A.0189s0070, SapurV1A.0191s0020, SapurV1A.0191s0400, SapurV1A.0199s0330, SapurV1A.0201s0150, SapurV1A.0202s0100, SapurV1A.0202s0430, SapurV1A.0204s0180, SapurV1A.0205s0190, SapurV1A.0205s0270, SapurV1A.0211s0220, SapurV1A.0213s0070, SapurV1A.0220s0030, SapurV1A.0221s0100, SapurV1A.0234s0060,
SapurV1A.0234s0180, SapurV1A.0236s0040, SapurV1A.0236s0400, SapurV1A.0238s0150, SapurV1A.0240s0100, SapurV1A.0241s0180, SapurV1A.0243s0140, SapurV1A.0244s0200, SapurV1A.0247s0140, SapurV1A.0248s0190, SapurV1A.0249s0080, SapurV1A.0249s0260, SapurV1A.0253s0350, SapurV1A.0262s0380, SapurV1A.0264s0410, SapurV1A.0268s0080, SapurV1A.0268s0200, SapurV1A.0269s0110, SapurV1A.0271s0280, SapurV1A.0273s0140, SapurV1A.0274s0240, SapurV1A.0276s0040, SapurV1A.0276s0070, SapurV1A.0279s0020, SapurV1A.0281s0180,
SapurV1A.0282s0180, SapurV1A.0285s0010, SapurV1A.0289s0230, SapurV1A.0290s0230, SapurV1A.0294s0380, SapurV1A.0301s0050, SapurV1A.0308s0120, SapurV1A.0312s0140, SapurV1A.0321s0130, SapurV1A.0321s0370, SapurV1A.0326s0170, SapurV1A.0326s0240, SapurV1A.0326s0320, SapurV1A.0332s0170, SapurV1A.0337s0120, SapurV1A.0338s0090, SapurV1A.0342s0030, SapurV1A.0342s0160, SapurV1A.0346s0130, SapurV1A.0347s0280, SapurV1A.0348s0070, SapurV1A.0349s0130, SapurV1A.0356s0140, SapurV1A.0357s0060, SapurV1A.0362s0260,
SapurV1A.0362s0330, SapurV1A.0369s0400, SapurV1A.0371s0150, SapurV1A.0371s0320, SapurV1A.0375s0040, SapurV1A.0386s0220, SapurV1A.0388s0230, SapurV1A.0389s0200, SapurV1A.0392s0060, SapurV1A.0393s0250, SapurV1A.0394s0050, SapurV1A.0394s0130, SapurV1A.0396s0070, SapurV1A.0396s0080, SapurV1A.0396s0090, SapurV1A.0400s0180, SapurV1A.0400s0190, SapurV1A.0401s0020, SapurV1A.0402s0090, SapurV1A.0403s0020, SapurV1A.0404s0160, SapurV1A.0430s0200, SapurV1A.0430s0210, SapurV1A.0439s0060, SapurV1A.0439s0070,
SapurV1A.0449s0170, SapurV1A.0451s0280, SapurV1A.0452s0150, SapurV1A.0456s0180, SapurV1A.0464s0020, SapurV1A.0465s0220, SapurV1A.0474s0140, SapurV1A.0483s0090, SapurV1A.0484s0020, SapurV1A.0489s0160, SapurV1A.0493s0090, SapurV1A.0495s0100, SapurV1A.0495s0140, SapurV1A.0501s0060, SapurV1A.0504s0050, SapurV1A.0506s0060, SapurV1A.0506s0070, SapurV1A.0507s0010, SapurV1A.0511s0160, SapurV1A.0512s0050, SapurV1A.0518s0280, SapurV1A.0535s0020, SapurV1A.0543s0180, SapurV1A.0557s0190, SapurV1A.0559s0070,
SapurV1A.0573s0050, SapurV1A.0573s0140, SapurV1A.0578s0130, SapurV1A.0586s0180, SapurV1A.0592s0080, SapurV1A.0595s0030, SapurV1A.0601s0150, SapurV1A.0604s0030, SapurV1A.0608s0020, SapurV1A.0621s0130, SapurV1A.0634s0030, SapurV1A.0657s0120, SapurV1A.0668s0230, SapurV1A.0677s0030, SapurV1A.0679s0100, SapurV1A.0680s0020, SapurV1A.0684s0150, SapurV1A.0685s0160, SapurV1A.0685s0220, SapurV1A.0685s0250, SapurV1A.0690s0150, SapurV1A.0690s0180, SapurV1A.0695s0050, SapurV1A.0697s0040, SapurV1A.0708s0100,
SapurV1A.0709s0020, SapurV1A.0715s0110, SapurV1A.0719s0030, SapurV1A.0722s0240, SapurV1A.0729s0050, SapurV1A.0729s0240, SapurV1A.0730s0020, SapurV1A.0732s0080, SapurV1A.0734s0050, SapurV1A.0738s0090, SapurV1A.0739s0190, SapurV1A.0742s0100, SapurV1A.0750s0110, SapurV1A.0753s0050, SapurV1A.0762s0090, SapurV1A.0769s0130, SapurV1A.0775s0010, SapurV1A.0779s0140, SapurV1A.0785s0050, SapurV1A.0806s0040, SapurV1A.0806s0170, SapurV1A.0806s0240, SapurV1A.0827s0070, SapurV1A.0829s0160, SapurV1A.0835s0020,
SapurV1A.0835s0160, SapurV1A.0839s0060, SapurV1A.0843s0070, SapurV1A.0848s0010, SapurV1A.0863s0180, SapurV1A.0866s0090, SapurV1A.0866s0100, SapurV1A.0882s0010, SapurV1A.0894s0120, SapurV1A.0927s0100, SapurV1A.0928s0050, SapurV1A.0932s0090, SapurV1A.0934s0050, SapurV1A.0948s0030, SapurV1A.0949s0090, SapurV1A.1000s0020, SapurV1A.1018s0040, SapurV1A.1021s0060, SapurV1A.1022s0050, SapurV1A.1037s0030, SapurV1A.1041s0020, SapurV1A.1053s0020, SapurV1A.1065s0020, SapurV1A.1078s0150, SapurV1A.1079s0050,
SapurV1A.1083s0020, SapurV1A.1113s0010, SapurV1A.1114s0030, SapurV1A.1131s0010, SapurV1A.1158s0070, SapurV1A.1168s0080, SapurV1A.1176s0150, SapurV1A.1188s0070, SapurV1A.1188s0080, SapurV1A.1189s0060, SapurV1A.1227s0020, SapurV1A.1235s0010, SapurV1A.1235s0020, SapurV1A.1239s0040, SapurV1A.1243s0070, SapurV1A.1244s0080, SapurV1A.1249s0040, SapurV1A.1254s0070, SapurV1A.1280s0010, SapurV1A.1286s0030, SapurV1A.1293s0030, SapurV1A.1296s0010, SapurV1A.1327s0090, SapurV1A.1370s0010, SapurV1A.1380s0030,
SapurV1A.1381s0020, SapurV1A.1391s0080, SapurV1A.1400s0050, SapurV1A.1403s0040, SapurV1A.1405s0030, SapurV1A.1409s0010, SapurV1A.1419s0050, SapurV1A.1420s0050, SapurV1A.1430s0030, SapurV1A.1433s0040, SapurV1A.1452s0020, SapurV1A.1452s0030, SapurV1A.1452s0040, SapurV1A.1452s0050, SapurV1A.1452s0060, SapurV1A.1493s0010, SapurV1A.1505s0030, SapurV1A.1505s0040, SapurV1A.1515s0020, SapurV1A.1531s0050, SapurV1A.1557s0080, SapurV1A.1587s0020, SapurV1A.1610s0090, SapurV1A.1612s0010, SapurV1A.1631s0040,
SapurV1A.1656s0040, SapurV1A.1686s0020, SapurV1A.1701s0080, SapurV1A.1726s0020, SapurV1A.1729s0030, SapurV1A.1733s0010, SapurV1A.1739s0070, SapurV1A.1746s0020, SapurV1A.1761s0010, SapurV1A.1785s0010, SapurV1A.1786s0050, SapurV1A.1788s0020, SapurV1A.1801s0040, SapurV1A.1884s0010, SapurV1A.1900s0050, SapurV1A.1919s0010, SapurV1A.1921s0020, SapurV1A.1929s0030, SapurV1A.1950s0040, SapurV1A.1999s0010, SapurV1A.2003s0060, SapurV1A.2044s0020, SapurV1A.2088s0020, SapurV1A.2101s0040, SapurV1A.2118s0020,
SapurV1A.2140s0040, SapurV1A.2188s0020, SapurV1A.2268s0010, SapurV1A.2293s0020, SapurV1A.2298s0040, SapurV1A.2313s0040, SapurV1A.2319s0020, SapurV1A.2319s0030, SapurV1A.2363s0010, SapurV1A.2365s0030, SapurV1A.2398s0020, SapurV1A.2405s0020, SapurV1A.2405s0030, SapurV1A.2439s0030, SapurV1A.2483s0020, SapurV1A.2625s0010, SapurV1A.2634s0010, SapurV1A.2758s0020, SapurV1A.2866s0010, SapurV1A.3063s0010, SapurV1A.3126s0010, SapurV1A.3141s0010, SapurV1A.3261s0010, SapurV1A.3269s0010, SapurV1A.3275s0010,
SapurV1A.3343s0010, SapurV1A.3488s0030, SapurV1A.3678s0010, SapurV1A.3947s0010, SapurV1A.3951s0020, SapurV1A.4013s0010, SapurV1A.4224s0010, SapurV1A.4345s0010, SapurV1A.4346s0010, SapurV1A.4853s0010, SapurV1A.5263s0010, SapurV1A.5347s0010, SapurV1A.5414s0010, SapurV1A.5909s0010, SapurV1A.6135s0010, SapurV1A.6795s0010

Regulon: SapurV1A.0507s0120 targets
